16bestgem Desmarestia herbacea MALE: mycothiol biosynthesis
Organism: Desmarestia herbacea
3 reactions and 4 genes.

reaction | equation | compartment | EC | gene rule | PMID
MYO-INOSITOL-1-PHOSPHATE-SYNTHASE-RXN: 1D-myo-inositol-3-phosphate lyase (isomerizing) | D-glucopyranose 6-phosphate -> 1D-myo-inositol 3-monophosphate | cytosol | - | (D_herbacea_M_contig311_8436_1) or (D_herbacea_M_contig66_13804_1) or (D_herbacea_M_contig66_13803_1) or (D_herbacea_M_contig66_13804_1 and D_herbacea_M_contig66_13803_1) | -
RXN1G-121: Cys:GlcN-Ins ligase | 1-(2-amino-2-deoxy-α-D-glucopyranosyl)-1D-myo-inositol + L-cysteine + ATP -> H+ + deacetylmycothiol + AMP + diphosphate | cytosol | - | D_herbacea_M_contig2_5080_1 | -
RXN1G-4: cysteine-glucosaminylinositol ligase | deacetylmycothiol + acetyl-CoA -> H+ + mycothiol + coenzyme A | cytosol | - | D_herbacea_M_contig2_5080_1 | -

Genes: D_herbacea_M_contig311_8436_1, D_herbacea_M_contig66_13804_1, D_herbacea_M_contig66_13803_1, D_herbacea_M_contig2_5080_1